Amino acid metabolism
Populus trichocarpa, MapMan bin assignment (PLAZA 5.0)

Identifier: 4
Child terms with annotated genes: Amino acid metabolism > biosynthesis (191); Amino acid metabolism > degradation (86); Amino acid metabolism > amino acid racemization (3)

Amino acid metabolism > biosynthesis (191):
LOC7479045, LOC7468572, LOC7468738, LOC18104598, LOC18107134, LOC7476880, LOC7472004, LOC7478605, LOC7464016, LOC7464849, LOC18094547, LOC7492121, LOC7461640, LOC112323307, LOC18105896, LOC18097836, LOC7465419, LOC7465562, LOC7482280, LOC7465501, LOC18099211, LOC18098873, LOC7480422, LOC7467203, Potri.007G095700,
LOC7469663, LOC7473892, LOC7478621, LOC18107098, LOC7456898, LOC7460761, LOC18094861, LOC7459087, LOC7455251, LOC18106400, LOC7472681, LOC7468413, LOC18097987, LOC7467241, LOC18103861, LOC7463852, LOC18094578, LOC18098924, LOC7474209, LOC18105206, LOC7461786, LOC7469086, LOC18096715, LOC7490333, LOC18104424,
LOC7473893, LOC18095932, LOC18101552, LOC18103050, LOC7460375, Potri.010G082101, LOC7459092, LOC7467506, LOC7471507, LOC7455230, LOC7492068, LOC7490371, LOC18102075, LOC7478279, LOC18104837, LOC18094672, LOC7496928, LOC18103025, LOC7492903, LOC7465606, LOC7454859, LOC7463974, LOC7468890, LOC7477858, LOC7487330,
LOC7471440, LOC18098303, Potri.014G188400, LOC18099902, LOC18094907, LOC7472451, LOC7486337, LOC7475373, LOC7480435, LOC18103728, LOC7470939, LOC7484915, LOC7480903, LOC7480451, LOC7455197, LOC7486329, LOC7460521, LOC18100803, Potri.003G187032, LOC7494518, LOC7459934, Potri.011G118132, LOC7467398, LOC7474182, LOC7457872,
LOC7485103, LOC7462862, LOC18101402, LOC7496001, LOC18099389, LOC7484731, LOC18099163, LOC7475426, LOC7461279, LOC7457832, LOC7463188, LOC18097473, LOC7492063, LOC18098158, LOC7477624, LOC7468745, LOC7491987, LOC7469338, LOC7471529, LOC7470003, LOC7488907, LOC112323234, LOC18104351, LOC7467988, LOC7475389,
LOC18094176, LOC7473407, LOC7461955, LOC7468337, LOC7487374, LOC7462009, LOC7480177, LOC7480020, LOC7496783, LOC7472297, LOC7454441, LOC112328693, LOC7454722, LOC7488601, LOC7465551, LOC18096964, LOC7473575, LOC7464799, LOC7469117, LOC18110977, LOC7490061, LOC7469666, LOC7462122, LOC18094846, LOC18111236,
LOC7485376, LOC18098926, LOC18103517, LOC7491622, LOC7477821, LOC18110344, LOC18095493, LOC7453965, LOC7491573, LOC7466898, LOC7461992, LOC7464592, LOC18098376, LOC18106110, LOC112323225, LOC18104467, LOC7473428, Potri.008G196100, LOC18095573, LOC7484477, LOC7490894, LOC7494501, LOC7495310, LOC7497293, LOC7470567,
LOC18097483, LOC112328620, LOC18098013, LOC7490861, LOC7461723, LOC7459100, LOC7490231, LOC18106489, LOC7474813, LOC7467500, LOC7485189, LOC7464008, LOC18107575, LOC7482488, LOC7482366, LOC7462234

Amino acid metabolism > degradation (86):
LOC112327026 LOC127904916 LOC18094577 LOC18094613 LOC18094640 LOC18096880 LOC18098397 LOC18098456 LOC18100094 LOC18100258 LOC18100779 LOC18101599 LOC18102075 LOC18102264 LOC18104108 LOC18105158 LOC18105810 LOC18106787 LOC18106789 LOC18106790 LOC18106791 LOC18106893 LOC18107429 LOC18107550 LOC18107591
LOC18109115 LOC7454421 LOC7454876 LOC7455851 LOC7456324 LOC7457538 LOC7458419 LOC7459127 LOC7459533 LOC7459961 LOC7461342 LOC7461711 LOC7463301 LOC7463664 LOC7464654 LOC7464698 LOC7464860 LOC7465209 LOC7465551 LOC7466062 LOC7466848 LOC7467241 LOC7468373 LOC7469191 LOC7469356
LOC7469385 LOC7469663 LOC7471086 LOC7471145 LOC7471148 LOC7471688 LOC7473254 LOC7475079 LOC7476430 LOC7477690 LOC7477821 LOC7478777 LOC7478778 LOC7480149 LOC7480924 LOC7481444 LOC7481606 LOC7485142 LOC7486648 LOC7487180 LOC7487703 LOC7487827 LOC7489641 LOC7490797 LOC7490978
LOC7492944 LOC7495177 LOC7495636 LOC7495691 LOC7497357 Potri.003G038450 Potri.003G187032 Potri.005G095300 Potri.008G219700 Potri.010G151400 Potri.017G014100

Amino acid metabolism > amino acid racemization (3):
LOC112328881, LOC7478049, LOC7481614
